A KEGG organism pathway
Organism: Pandoraea vervacti (Prokaryotes > Bacteria > Betaproteobacteria > Pandoraea)
Derived from the reference map by orthology, which does not show that the pathway is active here.

## Interactions and regulation (reference wiring, genes placed by orthology)
* UC34_02700 [lasR] induces expression of UC34_21905 [trpE], UC34_21950 [trpG] and UC34_17560 [rhlI].
* UC34_21935 [qseB] induces expression of UC34_24150 [flhD] and UC34_24145 [flhC].
* Succinate semialdehyde inhibits UC34_17510 [blcR].
* UC34_17560 [rhlI] is linked to UC34_17555 [solR] via N-Octanoyl-L-homoserine lactone.
* UC34_17555 [solR] induces expression of UC34_17560 [rhlI].
* UC34_17555 [solR] acts indirectly on UC34_13005 [aidA].

## Genes
* UC34_09845: RNA chaperone Hfq [K03666]
* UC34_02700: hypothetical protein [K18304]
* UC34_21905: anthranilate synthase component I [K01657; EC 4.1.3.27]
* UC34_21950: aminodeoxychorismate/anthranilate synthase component II [K01658; EC 4.1.3.27]
* UC34_17560: hypothetical protein [K13061; EC 2.3.1.184]
* UC34_19780: 3-deoxy-7-phosphoheptulonate synthase [K01626; EC 2.5.1.54]
* UC34_21935: DNA-binding response regulator [K07666]
* UC34_24150: flagellar transcriptional activator FlhD [K02403]
* UC34_24145: transcriptional regulator FlhC [K02402]
* UC34_15225: DNA-binding response regulator [K07667]
* UC34_06660: dehydrogenase [K02055]
* UC34_11635: ABC transporter substrate-binding protein [K02055]
* UC34_12820: iron ABC transporter substrate-binding protein [K02055]
* UC34_14745: spermidine/putrescine ABC transporter substrate-binding protein [K02055]
* UC34_15610: branched-chain amino acid ABC transporter substrate-binding protein [K02055]
* UC34_17010: ABC transporter substrate-binding protein [K02055]
* UC34_19595: ABC transporter substrate-binding protein [K02055]
* UC34_20060: ABC transporter substrate-binding protein [K02055]
* UC34_06670: ABC transporter permease [K02053, K02054]
* UC34_11645: ABC transporter permease [K02053, K02054]
* UC34_12810: ABC transporter permease [K02053]
* UC34_12825: ABC transporter permease [K02053]
* UC34_14765: ABC transporter permease [K02053]
* UC34_15595: ABC transporter permease [K02053]
* UC34_17000: ABC transporter permease [K02053]
* UC34_17005: ABC transporter permease [K02053]
* UC34_19585: ABC transporter permease [K02053]
* UC34_20045: ABC transporter permease [K02053]
* UC34_14770: ABC transporter permease [K02054]
* UC34_15600: ABC transporter permease [K02054]
* UC34_19600: ABC transporter permease [K02054]
* UC34_20050: ABC transporter permease [K02054]
* UC34_06665: spermidine/putrescine ABC transporter ATP-binding protein [K02052]
* UC34_11640: ABC transporter [K02052]
* UC34_12815: ABC transporter ATP-binding protein [K02052]
* UC34_14775: Fe3+/spermidine/putrescine ABC transporter ATP-binding protein [K02052]
* UC34_15605: Fe3+/spermidine/putrescine ABC transporter ATP-binding protein [K02052]
* UC34_16995: ABC transporter ATP-binding protein [K02052]
* UC34_19590: Fe3+/spermidine/putrescine ABC transporter ATP-binding protein [K02052]
* UC34_20055: spermidine/putrescine ABC transporter ATP-binding protein [K02052]
* UC34_00730: branched-chain amino acid ABC transporter substrate-binding protein [K01999]
* UC34_01385: ABC transporter substrate-binding protein [K01999]
* UC34_02340: branched-chain amino acid ABC transporter substrate-binding protein [K01999]
* UC34_05030: ethanolamine utilization protein EutN [K01999]
* UC34_05785: leucine ABC transporter subunit substrate-binding protein LivK [K01999]
* UC34_06130: branched-chain amino acid ABC transporter substrate-binding protein [K01999]
* UC34_07240: ABC transporter substrate-binding protein [K01999]
* UC34_07905: ABC transporter permease [K01999]
* UC34_08555: ABC transporter substrate-binding protein [K01999]
* UC34_11265: amino acid ABC transporter [K01999]
* UC34_11715: amino acid ABC transporter substrate-binding protein [K01999]
* UC34_13090: branched-chain amino acid ABC transporter substrate-binding protein [K01999]
* UC34_15080: ABC transporter permease [K01999]
* UC34_15455: ABC transporter permease [K01999]
* UC34_17050: ABC transporter substrate-binding protein [K01999]
* UC34_17520: ABC transporter substrate-binding protein [K01999]
* UC34_19210: branched chain amino acid ABC transporter substrate-binding protein [K01999]
* UC34_20660: ABC transporter permease [K01999]
* UC34_23740: branched chain amino acid ABC transporter substrate-binding protein [K01999]
* UC34_24260: branched-chain amino acid ABC transporter substrate-binding protein [K01999]
* UC34_24280: ABC transporter permease [K01999]
* UC34_00725: ABC transporter permease [K01997]
* UC34_01390: ABC transporter permease [K01997]
* UC34_05025: ABC transporter permease [K01997]
* UC34_05780: branched-chain amino acid ABC transporter permease LivH [K01997]
* UC34_07245: ABC transporter permease [K01997, K01998]
* UC34_08560: ABC transporter permease [K01997]
* UC34_11260: ABC transporter permease [K01997]
* UC34_11720: ABC transporter permease [K01997]
* UC34_13765: ABC transporter permease [K01997]
* UC34_15465: ABC transporter permease [K01997]
* UC34_17060: ABC transporter permease [K01997]
* UC34_17525: ABC transporter permease [K01997]
* UC34_19205: ABC transporter permease [K01997]
* UC34_24250: ABC transporter permease [K01997]
* UC34_24275: ABC transporter permease [K01997]
* UC34_00720: ABC transporter permease [K01998]
* UC34_01395: ABC transporter permease [K01998]
* UC34_05020: ABC transporter [K01995, K01996, K01998]
* UC34_05775: high-affinity branched-chain amino acid ABC transporter permease LivM [K01998]
* UC34_08565: amino acid ABC transporter [K01998]
* UC34_11255: ABC transporter permease [K01998]
* UC34_11725: ABC transporter [K01995, K01998]
* UC34_13760: ABC transporter permease [K01998]
* UC34_15460: ABC transporter permease [K01998]
* UC34_17065: ABC transporter permease [K01998]
* UC34_17530: ABC transporter permease [K01998]
* UC34_19200: ABC transporter ATP-binding protein [K01998]
* UC34_24245: hypothetical protein [K01995, K01998]
* UC34_24270: ABC transporter permease [K01998]
* UC34_00715: ABC transporter ATP-binding protein [K01995]
* UC34_01400: branched-chain amino acid ABC transporter ATP-binding protein [K01995]
* UC34_05770: high-affinity branched-chain amino acid ABC transporter ATP-binding protein LivG [K01995]
* UC34_07250: ABC transporter ATP-binding protein [K01995]
* UC34_08570: ABC transporter ATP-binding protein [K01995]
* UC34_11250: ABC transporter ATP-binding protein [K01995]
* UC34_13755: ABC transporter ATP-binding protein [K01995]
* UC34_15470: ABC transporter ATP-binding protein [K01995]
* UC34_17070: ABC transporter ATP-binding protein [K01995]
* UC34_17535: ABC transporter ATP-binding protein [K01995]
* UC34_19195: ABC transporter ATP-binding protein [K01995]
* UC34_24290: ABC transporter ATP-binding protein [K01995]
* UC34_00710: ABC transporter ATP-binding protein [K01996]
* UC34_01405: ABC transporter ATP-binding protein [K01996]
* livF (UC34_05765): branched-chain amino acid ABC transporter ATP-binding protein [K01996]
* UC34_07255: ABC transporter ATP-binding protein [K01996]
* UC34_08575: ABC transporter ATP-binding protein [K01996]
* UC34_11245: ABC transporter ATP-binding protein [K01996]
* UC34_11730: ABC transporter ATP-binding protein [K01996]
* UC34_13750: ABC transporter ATP-binding protein [K01996]
* UC34_15450: ABC transporter ATP-binding protein [K01996]
* UC34_17075: ABC transporter ATP-binding protein [K01996]
* UC34_17540: ABC transporter ATP-binding protein [K01996]
* UC34_19190: ABC transporter ATP-binding protein [K01996]
* UC34_24240: ABC transporter ATP-binding protein [K01996]
* UC34_24285: ABC transporter ATP-binding protein [K01996]
* UC34_17510: IclR family transcriptional regulator [K20539]
* UC34_17555: hypothetical protein [K19666]
* UC34_13005: inclusion body protein [K20275]
* UC34_13920: long-chain fatty acid--CoA ligase [K01897; EC 6.2.1.3]
* UC34_15475: long-chain fatty acid--CoA ligase [K01897; EC 6.2.1.3]
* UC34_17755: long-chain-fatty-acid--CoA ligase [K01897; EC 6.2.1.3]
* UC34_19535: long-chain fatty acid--CoA ligase [K01897; EC 6.2.1.3]
* UC34_15480: Crp/Fnr family transcriptional regulator [K10914]
* UC34_25300: hypothetical protein [K10914]
* UC34_08045: GTP cyclohydrolase II [K01497; EC 3.5.4.25]
* UC34_05810: riboflavin biosynthesis protein RibD [K11752; EC 3.5.4.26, 1.1.1.193]
* UC34_13180: hypothetical protein [K09936]
* UC34_07305: RND transporter [K18139]
* UC34_10645: MarR family transcriptional regulator [K18139]
* UC34_17935: multidrug transporter [K18139]
* UC34_18510: multidrug transporter [K18139]
* UC34_19005: RND transporter [K18139]
* UC34_21910: RND transporter [K18139]
* UC34_12345: dipeptide/oligopeptide/nickel ABC transporter ATP-binding protein [K15583]
* UC34_03535: twin-arginine translocation pathway signal protein [K02035]
* UC34_05340: ABC transporter substrate-binding protein [K02035]
* UC34_12365: ABC transporter substrate-binding protein [K02035]
* UC34_12385: ABC transporter substrate-binding protein [K02035]
* UC34_18320: ABC transporter substrate-binding protein [K02035]
* UC34_03530: ABC transporter permease [K02033]
* UC34_05345: peptide ABC transporter [K02033]
* UC34_12355: ABC transporter permease [K02033]
* UC34_18300: ABC transporter permease [K02033]
* UC34_03525: ABC transporter permease [K02034]
* UC34_05350: diguanylate cyclase [K02034]
* UC34_12350: peptide ABC transporter permease [K02034]
* UC34_18305: peptide ABC transporter permease [K02034]
* UC34_03510: microcin ABC transporter ATP-binding protein [K02031, K02032]
* dppD (UC34_05330): dipeptide ABC transporter ATP-binding protein DppD [K02031]
* UC34_18310: methionine ABC transporter ATP-binding protein [K02031]
* UC34_05335: oligopeptide ABC transporter ATP-binding protein [K02032]
* UC34_12340: peptide ABC transporter ATP-binding protein [K02032]
* UC34_18315: peptide ABC transporter ATP-binding protein [K02032]
* UC34_24535: membrane protein insertase YidC [K03217]
* UC34_23155: preprotein translocase subunit SecE [K03073]
* UC34_09140: preprotein translocase subunit SecG [K03075]
* UC34_22875: preprotein translocase subunit SecY [K03076]
* UC34_04800: preprotein translocase subunit YajC [K03210]
* UC34_21690: preprotein translocase subunit SecA [K03070; EC 7.4.2.8]
* UC34_02820: signal recognition particle-docking protein FtsY [K03110]
* UC34_02630: protein-export chaperone SecB [K03071]
* UC34_21580: signal recognition particle protein [K03106; EC 3.6.5.4]

## Compounds on the reference map, across all species
Oxygen; Orthophosphate; Sulfate; Succinate semialdehyde; 4-Aminobutanoate; L-Noradrenaline; L-Adrenaline; L-Fucose; N-Butyryl-L-homoserine lactone; N-(3-Oxooctanoyl)homoserine lactone; N-Heptanoylhomoserine lactone; N-(3-Hydroxy-7-cis-tetradecenoyl)homoserine lactone; 2-Heptyl-3-hydroxy-quinolone; AI-2; 3',5'-Cyclic diGMP; CAI-1; N-Acyl-L-homoserine lactone; cis-11-Methyl-2-dodecenoic acid; 2-Heptyl-4(1H)-quinolone; N-(4-Coumaroyl)-L-homoserine lactone; (4S)-4-Hydroxy-5-phosphooxypentane-2,3-dione; N-(3-Hydroxybutanoyl)-L-homoserine lactone; N-Hexanoyl-L-homoserine lactone; N-(3-Oxohexanoyl)-L-homoserine lactone; N-Octanoyl-L-homoserine lactone; N-3-Hydroxyoctanoyl-L-homoserine lactone; N-3-Oxo-dodecanoyl-L-homoserine lactone; cis-2-Dodecenoic acid; AIP-1; CSP; CSP; Blp; SHP2; SHP3; cCF10; iCF10; cAD1; iAD1; ComX pheromone; PhrA pentapeptide; PhrC pentapeptide; PhrE pentapeptide; PhrF pentapeptide; PhrG pentapeptide; PhrH pentapeptide; PhrK pentapeptide; NprX peptide; PapR peptide; AIP-2; AIP-3; AIP-4; AgrD peptide; AgrD1 peptide; GBAP; R-THMF

This pathway is Quorum sensing - Pandoraea vervacti.
KEGG pathway pve02024
Class: Cellular Processes > Cellular community - prokaryotes

Quorum sensing (QS) is a regulatory system that allows bacteria to share information about cell density and adjust gene expression accordingly. All QS bacteria produce and release chemical signal molecules called autoinducers (AIs) that increase in concentration as a function of cell density. The most commonly studied AIs belong to one of the following three categories: acylated homoserine lactones, also referred to as AI-1, used by Gram-negative bacteria; peptide signals, used by Gram-positive bacteria; and AI-2, used by both Gram-negative and Gram-positive bacteria. QS can be divided into at least 4 steps: production of AIs by the bacterial cell; release of AIs, either actively or passively, into the surrounding environment; recognition of AIs by specific receptors; and leading to changes in gene regulation once they exceed a threshold concentration. The processes controlled by QS include virulence, competence, conjugation, antibiotic production, motility, sporulation, and biofilm formation.

## Related pathways
* Phenazine biosynthesis; Flagellar assembly
